Pathway: Fructose and mannose metabolism - Ectopseudomonas alcaliphila
KEGG pathway pall00051
Organism: Ectopseudomonas alcaliphila (Prokaryotes > Bacteria > other Gammaproteobacteria > Ectopseudomonas)
Genes are placed on KEGG's reference pathway by orthology. The organism may not use every step.
Class: Metabolism > Carbohydrate metabolism

GDP-Man biosynthesis, Fru-6P => GDP-Man (module M01000, complete in this genome)
1. D-Fructose 6-phosphate <=> D-Mannose 6-phosphate. D-Mannose 6-phosphate <=> D-Fructose 6-phosphate (R00772, EC 5.3.1.8). Catalysed by mannose-1-phosphate guanylyltransferase / mannose-6-phosphate isomerase: UYA_04830, UYA_15325.
2. D-Mannose 6-phosphate <=> D-Mannose 1-phosphate (R01818, EC 5.4.2.8). Catalysed by phosphomannomutase / phosphoglucomutase: UYA_23475.
3. D-Mannose 1-phosphate => GDP-mannose. GTP + D-Mannose 1-phosphate <=> Diphosphate + GDP-mannose (R00885, EC 2.7.7.13). Catalysed by mannose-1-phosphate guanylyltransferase / mannose-6-phosphate isomerase: UYA_04830, UYA_15325.

GDP-D-Rha biosynthesis, GDP-Man => GDP-D-Rha (module M01018, partly present)
1. GDP-mannose => GDP-4-dehydro-6-deoxy-D-mannose. Reaction R00888. No gene is listed for this step.
2. GDP-4-dehydro-6-deoxy-D-mannose <=> GDP-6-deoxy-D-mannose. GDP-6-deoxy-D-mannose + NAD+ <=> GDP-4-dehydro-6-deoxy-D-mannose + NADH + H+ (R03397, EC 1.1.1.281). Catalysed by GDP-4-dehydro-6-deoxy-D-mannose reductase: UYA_23050. Alternatively: GDP-6-deoxy-D-mannose + NADP+ <=> GDP-4-dehydro-6-deoxy-D-mannose + NADPH + H+ (R03399, EC 1.1.1.281). Catalysed by GDP-4-dehydro-6-deoxy-D-mannose reductase: UYA_23050.

Further reactions
  D-Fructose 1,6-bisphosphate => D-Fructose 6-phosphate. D-Fructose 1,6-bisphosphate + H2O <=> D-Fructose 6-phosphate + Orthophosphate (R00762, EC 3.1.3.11). Catalysed by fructose-1,6-bisphosphatase I: UYA_02315.
  D-Fructose 1,6-bisphosphate <=> D-Glyceraldehyde 3-phosphate. D-Fructose 1,6-bisphosphate <=> Glycerone phosphate + D-Glyceraldehyde 3-phosphate (R01068, EC 4.1.2.13). Catalysed by fructose-bisphosphate aldolase, class II: UYA_02075.
  D-Glyceraldehyde 3-phosphate <=> Glycerone phosphate (R01015, EC 5.3.1.1). Catalysed by triosephosphate isomerase (TIM): UYA_18825.
  D-Fructose 1-phosphate <=> Glycerone phosphate + D-Glyceraldehyde (R02568, EC 4.1.2.13). Catalysed by fructose-bisphosphate aldolase, class II: UYA_02075.
  D-Fructose 1-phosphate => D-Fructose 1,6-bisphosphate. ATP + D-Fructose 1-phosphate <=> ADP + D-Fructose 1,6-bisphosphate (R13203, EC 2.7.1.56). Catalysed by 1-phosphofructokinase: UYA_03855.
  D-Fructose => D-Fructose 1-phosphate. Protein N(pi)-phospho-L-histidine + D-Fructose <=> Protein histidine + D-Fructose 1-phosphate (R03232, EC 2.7.1.202). Catalysed by fructose PTS system EIIBC or EIIC component: UYA_03860.
  GDP-mannose => GDP-D-mannuronate. GDP-mannose + H2O + 2 NAD+ <=> GDP-D-mannuronate + 2 NADH + 2 H+ (R00880, EC 1.1.1.132). Catalysed by GDP-mannose 6-dehydrogenase: UYA_04885, UYA_15320.
  GDP-D-mannuronate => (beta-D-Mannuronate)n. GDP-D-mannuronate + (beta-D-Mannuronate)n <=> (beta-D-Mannuronate)n + GDP (R08692, EC 2.4.1.33). Catalysed by mannuronan synthase: UYA_04880, UYA_15330; mannuronan synthase: UYA_04875, UYA_15335.
  (beta-D-Mannuronate)n <=> (Alginate)n (R08693, EC 5.1.3.37). Catalysed by mannuronan 5-epimerase: UYA_04860, UYA_15375.
  (Alginate)n <=> Oligouronide with 4-deoxy-alpha-L-erythro-hex-4-enopyranuronosyl group (R03706, EC 4.2.2.3). Catalysed by poly(beta-D-mannuronate) lyase: algL (UYA_04850), UYA_15370.
  2,4-Diketo-3-deoxy-L-fuconate => (S)-Lactate. 2,4-Diketo-3-deoxy-L-fuconate + H2O <=> (S)-Lactate + Pyruvate (R10691, EC 3.7.1.26). Catalysed by 2,4-didehydro-3-deoxy-L-rhamnonate hydrolase: UYA_00940.

Modules complete in this genome
  GDP-Man biosynthesis, Fru-6P => GDP-Man (M01000)
